Lipid metabolism > lipid degradation > fatty acid degradation > glyoxylate cycle > malate synthase
Populus trichocarpa, MapMan bin assignment (PLAZA 5.0)

Identifier: 5.7.3.6.4
Parent bin: Lipid metabolism > lipid degradation > fatty acid degradation > glyoxylate cycle

Genes assigned to this bin (2):
- LOC7454691 (malate synthase, glyoxysomal)
- Potri.012G094532
